Organism: Vanilla planifolia
Source: MapMan bin assignment (PLAZA 5.0)

Genes assigned to this bin (1):
- HPP92_008331

MapMan bin: Cell cycle organisation > mitosis and meiosis > meiotic recombination > meiotic double strand break processing > regulatory protein for RAD50 nuclear import (PHS1)
Identifier: 13.3.5.3.2
Parent bin: Cell cycle organisation > mitosis and meiosis > meiotic recombination > meiotic double strand break processing
